D-ribose degradation in Mycolicibacterium confluentis

Class: Carbohydrate metabolism. Proteins placed by automatic annotation (unreviewed entries).

Sub-pathway: D-ribose 5-phosphate from beta-D-ribopyranose
Step 2 of 2: ribokinase (EC 2.7.1.15). Genes: rbsK (MCNF_14020, A0A7I7XU83)
  D-ribose + ATP = D-ribose 5-phosphate + ADP + H(+) [RHEA:13697]
